Organism: Homo sapiens

Components:
NEDD8-MDP1 (UniProt E9PL57)
KIN (DNA/RNA-binding protein KIN17, UniProt O60870)
IMPDH2 (Inosine-5'-monophosphate dehydrogenase 2, UniProt P12268)
ACYP2 (Acylphosphatase-2, UniProt P14621)
IMPDH1 (Inosine-5'-monophosphate dehydrogenase 1, UniProt P20839)
IGFALS (Insulin-like growth factor-binding protein complex acid labile subunit, UniProt P35858)
WDR25 (WD repeat-containing protein 25, UniProt Q64LD2)
QTGAL (Queuosine-tRNA galactosyltransferase, UniProt Q67FW5)
ATG4D (Cysteine protease ATG4D, UniProt Q86TL0)
MAP4K3 (Mitogen-activated protein kinase kinase kinase kinase 3, UniProt Q8IVH8)
PAQR4 (Progestin and adipoQ receptor family member 4, UniProt Q8N4S7)
ARHGEF39 (Rho guanine nucleotide exchange factor 39, UniProt Q8N4T4)
ARRDC2 (Arrestin domain-containing protein 2, UniProt Q8TBH0)
ANKRD9 (Ankyrin repeat domain-containing protein 9, UniProt Q96BM1)
HSPBAP1 (HSPB1-associated protein 1, UniProt Q96EW2)
SLC25A44 (Solute carrier family 25 member 44, UniProt Q96H78)
GUCD1 (Protein GUCD1, UniProt Q96NT3)
FCRL3 (Fc receptor-like protein 3, UniProt Q96P31)
METTL22 (Methyltransferase-like protein 22, UniProt Q9BUU2)
SLC25A39 (Mitochondrial glutathione transporter SLC25A39, UniProt Q9BZJ4)
TRIM6 (Tripartite motif-containing protein 6, UniProt Q9C030)
SLC25A32 (Solute carrier family 25 member 32, UniProt Q9H2D1)
SETD4 (SET domain-containing protein 4, UniProt Q9NVD3)

hu.MAP: huMAP3_12629.1
Evidence: machine learning method evidence used in automatic assertion (ECO:0008004)

Complex: Predicted complex ACYP2-ANKRD9-ARHGEF39-ARRDC2 and others
Complex Portal accession: CPX-20073